MapMan bin: DNA damage response > DNA damage sensing and signalling
Species: Arabidopsis thaliana
Database: MapMan bin assignment (Mercator4 X4, Ensembl Plants 39)
Identifier: 14.1
Parent bin: DNA damage response
Child terms with annotated genes: DNA damage response > DNA damage sensing and signalling > DNA double-strand break response kinase (ATM) (1); DNA damage response > DNA damage sensing and signalling > DNA single-strand break response kinase (ATR) (1); DNA damage response > DNA damage sensing and signalling > ATR-kinase co-activator (ATRIP) (1); DNA damage response > DNA damage sensing and signalling > DNA damage response regulator (SOG1) (1)

DNA damage response > DNA damage sensing and signalling > DNA double-strand break response kinase (ATM) (1):
ATM

DNA damage response > DNA damage sensing and signalling > DNA single-strand break response kinase (ATR) (1):
- ATR (Ataxia telangiectasia-mutated and RAD3-like protein)

DNA damage response > DNA damage sensing and signalling > ATR-kinase co-activator (ATRIP) (1):
SUV2

DNA damage response > DNA damage sensing and signalling > DNA damage response regulator (SOG1) (1):
- SOG1 (NAC (No Apical Meristem) domain transcriptional regulator superfamily protein)
